Organism: Acetomicrobium hydrogeniformans ATCC BAA-1850. Proteins placed by automatic annotation (unreviewed entries).

Sub-pathway: glycine from L-serine
Step 1 of 1: glycine hydroxymethyltransferase (EC 2.1.2.1). Genes: glyA (HMPREF1705_03573, A0A0T5X879)
  (6R)-5,10-methylene-5,6,7,8-tetrahydrofolate + glycine + H2O = (6S)-5,6,7,8-tetrahydrofolate + L-serine [RHEA:15481]

Pathway: glycine biosynthesis (amino-acid biosynthesis) in Acetomicrobium hydrogeniformans ATCC BAA-1850.
